butyrate-producing bacterium SS3/4
==================================

Carbohydrate-active enzymes of this genome, by CAZy family (locus or protein name [GenBank protein]).
Taxonomy ID: 245014
Lineage: cellular organisms; Bacteria; Bacillati; Bacillota; Clostridia; Eubacteriales; unclassified Eubacteriales
Glycoside Hydrolases (GH) in 2 proteins; GlycosylTransferases (GT) in 6 proteins

GH190 (1): CK3_23110 [CBL41888.1]
GHnc (1): CK3_10180 (fragment) [CBL40773.1]
GT111 (2): CK3_00910 [CBL39976.1]; CK3_00950 (fragment) [CBL39978.1]
GT119 (2): CK3_25410 [CBL42080.1]; CK3_24180 [CBL41977.1]
GT125 (1): CK3_00850 [CBL39970.1]
GT127 (1): CK3_00960 [CBL39979.1]